7,8-dihydroneopterin triphosphate biosynthesis in Halpernia frigidisoli

Class: Cofactor biosynthesis. Proteins placed by automatic annotation (unreviewed entries).

Sub-pathway: 7,8-dihydroneopterin triphosphate from GTP
Step 1 of 1: GTP cyclohydrolase I (EC 3.5.4.16). Genes: folE (SAMN05443292_1840, A0A1I3GGX9)
  GTP + H2O = 7,8-dihydroneopterin 3'-triphosphate + formate + H(+) [RHEA:17473]
